Pathway: Motor proteins - Prunus dulcis (almond)
KEGG pathway pdul04814
Organism: Prunus dulcis (almond) (Eukaryotes > Plants > Eudicots > Rose family)
Projected from a reference pathway through KEGG orthologs, so not all of it need apply to this organism.
Only part of this genome's gene assignments is listed here.
Class: Cellular Processes > Cell motility

[Genes]
* 117623273: tubulin alpha chain-like [K07374]
* 117629770: tubulin alpha-3 chain isoform X1 [K07374]
* 117630132: tubulin alpha chain-like [K07374]
* 117630686: tubulin alpha chain-like [K07374]
* 117633955: tubulin alpha-3 chain isoform X1 [K07374]
* 117636592: tubulin alpha chain [K07374]
* 117616554: tubulin beta chain-like [K07375]
* 117617609: tubulin beta-1 chain [K07375]
* 117624182: tubulin beta chain [K07375]
* 117626892: tubulin beta chain-like [K07375]
* 117626995: tubulin beta chain-like [K07375]
* 117629810: tubulin beta chain-like [K07375]
* 117629989: tubulin beta chain-like [K07375]
* 117634628: tubulin beta-5 chain [K07375]
* 117634642: tubulin beta-5 chain [K07375]
* 117627235: actin-7-like [K10355]
* 117614363: myosin-15 isoform X1 [K10357]
* 117617764: myosin-12 isoform X1 [K10357]
* 117624301: myosin-6-like [K10357]
* 117624378: myosin-2 isoform X1 [K10357]
* 117629713: myosin-11 isoform X1 [K10357]
* 117635969: myosin-17-like [K10357]
* 117636579: myosin-11 isoform X1 [K10357]
* 117637416: myosin-6-like isoform X1 [K10357]
* 117631791: F-actin-capping protein subunit alpha [K10364]
* 117636299: probable F-actin-capping protein subunit beta [K10365]
* 117623432: tropomyosin 2 [K10374]
* 117618893: kinesin-like protein KIN-UB isoform X1 [K10396; EC 5.6.1.3]
* 117614442: kinesin-like protein KIN-12C isoform X1 [K10400]
* 117626030: dynein light chain 2, cytoplasmic [K10418]
* 117626104: uncharacterized protein LOC117626104 [K10418]
* 117633601: uncharacterized protein LOC117633601 [K10418]
* 117637026: kinesin-like protein KIN-7D, mitochondrial isoform X1 [K11498]
* 117629219: kinesin-like protein KIN-8A isoform X1 [K26157]
* 117632509: kinesin-like protein KIN-8B [K26157]
